Gut microbiome atlas model msp_0863: Pentose phosphate pathway
Organism: unclassified Lachnospiraceae (metagenomic species pangenome msp_0863)
12 reactions.
The model file names no subsystems; reactions are grouped by the subsystem or pathway that their identifiers have in BiGG, VMH, KEGG or MetaCyc, so a group may be only a fragment of its pathway.

reaction | equation | compartment | EC | gene rule | PMID
rxn00772: ATP:D-ribose 5-phosphotransferase | ATP + D-Ribose -> ADP + ribose-5-phosphate | cytosol | 2.7.1.15 | - | -
rxn00770: ATP:D-ribose-5-phosphate pyrophosphotransferase | ATP + ribose-5-phosphate -> AMP + PRPP | cytosol | 2.7.6.1 | - | -
rxn00777: D-Ribose-5-phosphate ketol-isomerase | ribose-5-phosphate <-> D-Ribulose5-phosphate | cytosol | 5.3.1.6 | - | -
rxn01115: 6-Phospho-D-gluconate:NADP+ 2-oxidoreductase (decarboxylating) | NADP + 6-Phospho-D-gluconate <-> NADPH + CO2 + D-Ribulose5-phosphate | cytosol | 1.1.1.44 | - | -
rxn01116: D-Ribulose-5-phosphate 3-epimerase | D-Ribulose5-phosphate <-> D-Xylulose5-phosphate | cytosol | 5.1.3.1 | - | -
rxn00778: D-Ribose 1,5-phosphomutase | Ribose 1-phosphate <-> ribose-5-phosphate | cytosol | 5.4.2.2, 5.4.2.7 | - | -
rxn01123: ATP:2-dehydro-3-deoxy-D-gluconate 6-phosphotransferase | ATP + 2-keto-3-deoxygluconate -> ADP + 2-Keto-3-deoxy-6-phosphogluconate | cytosol | 2.7.1.45 | - | -
rxn01986: 2-Deoxy-D-ribose 1-phosphate 1,5-phosphomutase | deoxyribose-1-phosphate <-> deoxyribose-5-phosphate | cytosol | 5.4.2.7 | - | -
rxn00784: 2-Deoxy-D-ribose-5-phosphate acetaldehyde-lyase | deoxyribose-5-phosphate <-> Acetaldehyde + Glyceraldehyde3-phosphate | cytosol | 4.1.2.4 | - | -
rxn01200: Sedoheptulose-7-phosphate:D-glyceraldehyde-3-phosphate | Glyceraldehyde3-phosphate + Sedoheptulose7-phosphate -> ribose-5-phosphate + D-Xylulose5-phosphate | cytosol | 2.2.1.1 | - | -
rxn01987: Deoxyribokinase | ADP + deoxyribose-5-phosphate <-> ATP + Thyminose | cytosol | 2.7.1.15 | - | -
rxn08647: glycerate kinase | ATP + Glycerate -> ADP + 2-Phospho-D-glycerate | cytosol | 2.7.1.31 | - | -